Organism: Phenylobacterium kunshanense. Proteins placed by automatic annotation (unreviewed entries).

Sub-pathway: thiamine phosphate from 4-amino-2-methyl-5-diphosphomethylpyrimidine and 4-methyl-5-(2-phosphoethyl)-thiazole
Step 1 of 1: thiamine phosphate synthase (EC 2.5.1.3). Genes: thiE (DJ019_06600, A0A328BNU2)
  4-methyl-5-(2-phosphooxyethyl)-thiazole + 4-amino-2-methyl-5-(diphosphooxymethyl)pyrimidine + H(+) = thiamine phosphate + diphosphate [RHEA:22328]
  2-(2-carboxy-4-methylthiazol-5-yl)ethyl phosphate + 4-amino-2-methyl-5-(diphosphooxymethyl)pyrimidine + 2 H(+) = thiamine phosphate + CO2 + diphosphate [RHEA:47848]
  2-[(2R,5Z)-2-carboxy-4-methylthiazol-5(2H)-ylidene]ethyl phosphate + 4-amino-2-methyl-5-(diphosphooxymethyl)pyrimidine + 2 H(+) = thiamine phosphate + CO2 + diphosphate [RHEA:47844]

Sub-pathway: thiamine diphosphate from thiamine phosphate
Step 1 of 1: thiamine-phosphate kinase (EC 2.7.4.16). Genes: thiL (DJ019_01340, A0A328BT99)
  thiamine phosphate + ATP = thiamine diphosphate + ADP [RHEA:15913]

Not placed at a step:
Member: phosphomethylpyrimidine synthase (EC 4.1.99.17). Genes: thiC (DJ019_10375, A0A328BFP2)
  5-amino-1-(5-phospho-beta-D-ribosyl)imidazole + S-adenosyl-L-methionine = 4-amino-2-methyl-5-(phosphooxymethyl)pyrimidine + CO + 5'-deoxyadenosine + formate + L-methionine + 3 H(+) [RHEA:24840]
Member: thiazole synthase (EC 2.8.1.10). Genes: thiG (DJ019_03440, A0A328BP03)
  [ThiS sulfur-carrier protein]-C-terminal-Gly-aminoethanethioate + 2-iminoacetate + 1-deoxy-D-xylulose 5-phosphate = [ThiS sulfur-carrier protein]-C-terminal Gly-Gly + 2-[(2R,5Z)-2-carboxy-4-methylthiazol-5(2H)-ylidene]ethyl phosphate + 2 H2O + H(+) [RHEA:26297]
Other members. Genes: thiD (DJ019_04620, A0A328BJ80)

Pathway: thiamine diphosphate biosynthesis (cofactor biosynthesis) in Phenylobacterium kunshanense.
